DTTP biosynthesis in Sulfurospirillum deleyianum DSM 6946

Class: Pyrimidine metabolism. Proteins placed by automatic annotation (unreviewed entries).

Member: thymidylate synthase (FAD) (EC 2.1.1.148). Genes: thyX (Sdel_0001, D1B0P5)
  dUMP + (6R)-5,10-methylene-5,6,7,8-tetrahydrofolate + NADPH + H(+) = dTMP + (6S)-5,6,7,8-tetrahydrofolate + NADP(+) [RHEA:29043]
